One subsystem of EMBL GEMs Colwellia mytili KCTC 52417, a genome-scale metabolic model of Colwellia mytili KCTC 52417: 22 reactions and 22 genes.
The model file names no subsystems; reactions are grouped by the subsystem or pathway that their identifiers have in BiGG, VMH, KEGG or MetaCyc, so a group may be only a fragment of its pathway.

- D-Erythrose 4-phosphate + H2O + Phosphoenolpyruvate → 2-Dehydro-3-deoxy-D-arabino-heptonate 7-phosphate + Phosphate in the cytosol. 3-deoxy-D-arabino-heptulosonate 7-phosphate synthetase (EC 2.5.1.54), encoded by WP_085297258.1 or WP_085297442.1 or WP_085298211.1.
- 2-Dehydro-3-deoxy-D-arabino-heptonate 7-phosphate → 3-Dehydroquinate + Phosphate in the cytosol. 3-dehydroquinate synthase (EC 4.2.3.4), encoded by WP_085299935.1.
- 3-Dehydroquinate → 3-Dehydroshikimate + H2O in the cytosol. 3-dehydroquinate dehydratase, irreversible (EC 4.2.1.10), encoded by WP_085298778.1.
- 3-Dehydroshikimate + H+ + NADPH ⇌ NADP+ + Shikimate in the cytosol. Shikimate dehydrogenase (EC 1.1.1.282), encoded by WP_085300273.1.
- ATP + Shikimate → ADP + H+ + Shikimate 5-phosphate in the cytosol. Shikimate kinase (EC 2.7.1.71), encoded by WP_085299936.1.
- Phosphoenolpyruvate + Shikimate 5-phosphate ⇌ 5-O-(1-Carboxyvinyl)-3-phosphoshikimate + Phosphate in the cytosol. 3-phosphoshikimate 1-carboxyvinyltransferase (EC 2.5.1.19), encoded by WP_085297277.1.
- 5-O-(1-Carboxyvinyl)-3-phosphoshikimate → Chorismate + Phosphate in the cytosol. Chorismate synthase (EC 4.2.3.5), encoded by WP_085298029.1.
- Chorismate + L-Glutamine → Anthranilate + L-Glutamate + H+ + Pyruvate in the cytosol. Anthranilate synthase (EC 4.1.3.27), encoded by WP_085299826.1 and WP_085299828.1.
- Anthranilate + 5-Phospho-alpha-D-ribose 1-diphosphate → Diphosphate + N-(5-Phospho-D-ribosyl)anthranilate in the cytosol. Anthranilate phosphoribosyltransferase (EC 2.4.2.18), encoded by WP_085299826.1.
- N-(5-Phospho-D-ribosyl)anthranilate → 1-(2-Carboxyphenylamino)-1-deoxy-D-ribulose 5-phosphate in the cytosol. Phosphoribosylanthranilate isomerase (irreversible) (EC 5.3.1.24), encoded by WP_085299825.1.
- 1-(2-Carboxyphenylamino)-1-deoxy-D-ribulose 5-phosphate + H+ → C'-(3-Indolyl)-glycerol 3-phosphate + CO2 + H2O in the cytosol. Indole-3-glycerol-phosphate synthase (EC 4.1.1.48), encoded by WP_085299825.1.
- C'-(3-Indolyl)-glycerol 3-phosphate + L-Serine → Glyceraldehyde 3-phosphate + H2O + L-Tryptophan in the cytosol. Tryptophan synthase (indoleglycerol phosphate) (EC 4.2.1.20), encoded by WP_085299823.1 and WP_085299824.1.
- C'-(3-Indolyl)-glycerol 3-phosphate → Glyceraldehyde 3-phosphate + Indole in the cytosol. Tryptophan synthase (indoleglycerol phosphate) (EC 4.2.1.20), encoded by WP_085299823.1 and WP_085299824.1.
- Indole + L-Serine → H2O + L-Tryptophan in the cytosol. Tryptophan synthase (indole) (EC 4.2.1.20), encoded by WP_085299823.1 and WP_085299824.1.
- 2-Oxoglutarate + L-Phenylalanine ⇌ L-Glutamate + Phenylpyruvate in the cytosol. Phenylalanine transaminase (EC 2.6.1.9), encoded by WP_085298746.1 or WP_085298772.1 or WP_085299531.1 or WP_085300088.1 or WP_085300298.1.
- 2-Oxoglutarate + L-Tyrosine ⇌ 3-(4-Hydroxyphenyl)pyruvate + L-Glutamate in the cytosol. Tyrosine transaminase (EC 2.6.1.1, 2.6.1.5, 2.6.1.57), encoded by WP_085298772.1 or WP_085299531.1 or WP_085300088.1.
- 3-(4-Hydroxyphenyl)pyruvate + CoA + Ferredoxin (oxidized form 4:2) ⇌ CO2 + H+ + 4 Hydroxyphenylacetyl CoA C29H42N7O18P3S + Ferredoxin (reduced form 4:2) in the cytosol. Indolepyruvate ferredoxin oxidoreductase (hydroxyphenylpyvurate), no gene assigned.
- CoA + Phenylpyruvate + Ferredoxin (oxidized form 4:2) ⇌ CO2 + H+ + Phenylacetyl-CoA + Ferredoxin (reduced form 4:2) in the cytosol. Indolepyruvate ferredoxin oxidoreductase (phenylpyvurate), no gene assigned.
- Chorismate → Prephenate in the cytosol. Chorismate mutase (EC 5.4.99.5), encoded by WP_085298196.1 or WP_085298210.1.
- NAD+ + Prephenate → 3-(4-Hydroxyphenyl)pyruvate + CO2 + NADH in the cytosol. Prephenate dehydrogenase (EC 1.3.1.12), encoded by WP_085298210.1.
- H+ + Prephenate → CO2 + H2O + Phenylpyruvate in the cytosol. Prephenate dehydratase (EC 4.2.1.91), encoded by WP_085298196.1.
- H+ + Indolepyruvate ⇌ CO2 + Indole 3 acetaldehyde in the cytosol. Indole 3 pyruvate decarboxylase (EC 4.1.1.74), encoded by WP_085298618.1.

Subsystem: Tyrosine, Tryptophan, and Phenylalanine Metabolism